# cell > motility > eukaryotes > central pair > C1a;cell > motility > eukaryotes > axonemal dyneins

Organism: Chlamydomonas reinhardtii
Source: MapMan bin assignment (MapMan 3, JGI v5.5)

cell > motility > eukaryotes > central pair > C1a;cell > motility > eukaryotes > axonemal dyneins > outer arm (1):
- CHLRE_01g051250v5 (uncharacterized protein)

Parent bin: cell > motility > eukaryotes > central pair > C1a;cell > motility > eukaryotes
Child terms with annotated genes: cell > motility > eukaryotes > central pair > C1a;cell > motility > eukaryotes > axonemal dyneins > outer arm (1)
